Pathway: Fatty acid degradation - Staphylothermus hellenicus
KEGG pathway shc00071
Organism: Staphylothermus hellenicus (Prokaryotes > Archaea > Thermoproteota > Staphylothermus)
Derived from the reference map by orthology, which does not show that the pathway is active here.
Class: Metabolism > Lipid metabolism

Reactions
- 3-Oxohexanoyl-CoA <=> Butanoyl-CoA + Acetyl-CoA. Acetyl-CoA + Butanoyl-CoA <=> CoA + 3-Oxohexanoyl-CoA (R01177, EC 2.3.1.9). Catalysed by acetyl-CoA C-acetyltransferase: Shell_1024.
- Acetoacetyl-CoA <=> Acetyl-CoA. 2 Acetyl-CoA <=> CoA + Acetoacetyl-CoA (R00238, EC 2.3.1.9). Catalysed by acetyl-CoA C-acetyltransferase: Shell_1024.
- Primary alcohol <=> Aldehyde. Primary alcohol + NAD+ <=> Aldehyde + NADH + H+ (R00623, EC 1.1.1.1). Catalysed by alcohol dehydrogenase, propanol-preferring: Shell_1406.

Compounds on the reference map, across all species
CoA; Acetyl-CoA; Aldehyde; Butanoyl-CoA; Palmitoyl-CoA; Fatty acid; Primary alcohol; Acyl-carrier protein; Hexadecanoic acid; Acetoacetyl-CoA; Reduced rubredoxin; Oxidized rubredoxin; Glutarate; Hexadecanal; Glutaryl-CoA; Long-chain fatty acid; 1-Hexadecanol; Crotonoyl-CoA; (S)-3-Hydroxybutanoyl-CoA; Alkane; Lauroyl-CoA; Octanoyl-CoA; Tetradecanoyl-CoA; L-Palmitoylcarnitine; 2-trans-Dodecenoyl-CoA; omega-Hydroxy fatty acid; (R)-3-Hydroxybutanoyl-CoA; alpha-Hydroxy fatty acid; (S)-3-Hydroxyhexadecanoyl-CoA; 3-Oxopalmitoyl-CoA; (S)-3-Hydroxytetradecanoyl-CoA; 3-Oxotetradecanoyl-CoA; (S)-3-Hydroxydodecanoyl-CoA; 3-Oxododecanoyl-CoA; (S)-Hydroxydecanoyl-CoA; 3-Oxodecanoyl-CoA; (S)-3-Hydroxyoctanoyl-CoA; 3-Oxooctanoyl-CoA; (S)-Hydroxyhexanoyl-CoA; 3-Oxohexanoyl-CoA; Hexanoyl-CoA; trans-Hex-2-enoyl-CoA; trans-Hexadec-2-enoyl-CoA; trans-Tetradec-2-enoyl-CoA; Decanoyl-CoA; trans-Dec-2-enoyl-CoA; trans-Oct-2-enoyl-CoA; trans,cis-Lauro-2,6-dienoyl-CoA; cis,cis-3,6-Dodecadienoyl-CoA; Long-chain acyl-[acyl-carrier protein]

Related pathways
- Citrate cycle (TCA cycle); Fatty acid biosynthesis; Glycerolipid metabolism; Glyoxylate and dicarboxylate metabolism; Butanoate metabolism
